Organism: Homo sapiens. Proteins placed by automatic annotation (unreviewed entries).

Sub-pathway: (R)-lactate from methylglyoxal
Step 1 of 2: lactoylglutathione lyase (EC 4.4.1.5). Genes: HEL-S-74 (V9HW62), GLO1 (hCG_32350, X5DNM4)
  (R)-S-lactoylglutathione = methylglyoxal + glutathione [RHEA:19069]

Pathway: methylglyoxal degradation (secondary metabolite metabolism) in Homo sapiens.
